Coenzyme A biosynthesis in Agrobacterium tumefaciens str. B6

Class: Cofactor biosynthesis. Proteins placed by automatic annotation (unreviewed entries).

Sub-pathway: CoA from (R)-pantothenate
Step 1 of 5: pantothenate kinase (EC 2.7.1.33). Genes: coaA (AGR4A_Cc20331, A0A822V1C4)
  (R)-pantothenate + ATP = (R)-4'-phosphopantothenate + ADP + H(+) [RHEA:16373]
Step 3 of 5: phosphopantothenoylcysteine decarboxylase (EC 4.1.1.36); phosphopantothenate--cysteine ligase (CTP) (EC 6.3.2.5). Genes: coaBC (AGR4A_Cc30254, A0A822V208)
  N-[(R)-4-phosphopantothenoyl]-L-cysteine + H(+) = (R)-4'-phosphopantetheine + CO2 [RHEA:16793]
  (R)-4'-phosphopantothenate + L-cysteine + CTP = N-[(R)-4-phosphopantothenoyl]-L-cysteine + CMP + diphosphate + H(+) [RHEA:19397]
Step 4 of 5: pantetheine-phosphate adenylyltransferase (EC 2.7.7.3). Genes: kdtB (AGR4A_Cc170096, A0A822UXP0)
  (R)-4'-phosphopantetheine + ATP + H(+) = 3'-dephospho-CoA + diphosphate [RHEA:19801]
Step 5 of 5: dephospho-CoA kinase (EC 2.7.1.24). Genes: coaE (AGR4A_Cc20298, A0A822UZV4)
  3'-dephospho-CoA + ATP = ADP + CoA + H(+) [RHEA:18245]
